N(7)-methylguanine-tRNA biosynthesis in Streptomyces murinus

Class: tRNA modification. Proteins placed by automatic annotation (unreviewed entries).

Member: tRNA (guanine(46)-N(7))-methyltransferase (EC 2.1.1.33). Genes: trmB (HDA42_003741, A0A7W3NQ03)
  guanosine(46) in tRNA + S-adenosyl-L-methionine = N(7)-methylguanosine(46) in tRNA + S-adenosyl-L-homocysteine [RHEA:42708]
